Pathway: Propanoate metabolism - Kovacikia minuta
KEGG pathway kov00640
Organism: Kovacikia minuta (Prokaryotes > Bacteria > Cyanobacteriota > Kovacikia)
Genes are placed on KEGG's reference pathway by orthology. The organism may not use every step.
Class: Metabolism > Carbohydrate metabolism

[Reactions]
  3-Oxopropanoate => Acetyl-CoA. 3-Oxopropanoate + CoA + NAD+ <=> Acetyl-CoA + CO2 + NADH + H+ (R00705, EC 1.2.1.18, 1.2.1.27). Catalysed by malonate-semialdehyde dehydrogenase (acetylating) / methylmalonate-semialdehyde dehydrogenase: K9N68_22050.
  3-Oxopropanoate => Acetyl-CoA. 3-Oxopropanoate + CoA + NADP+ <=> Acetyl-CoA + CO2 + NADPH + H+ (R00706, EC 1.2.1.18). Catalysed by malonate-semialdehyde dehydrogenase (acetylating) / methylmalonate-semialdehyde dehydrogenase: K9N68_22050.
  Oxaloacetate + Propanoyl-CoA <=> 2-Methylcitrate. 2-Methylcitrate + CoA <=> Propanoyl-CoA + Oxaloacetate + H2O (R00931, EC 2.3.3.5). Catalysed by 2-methylcitrate synthase: K9N68_30880.
  (Z)-But-2-ene-1,2,3-tricarboxylate <=> (2S,3R)-3-Hydroxybutane-1,2,3-tricarboxylate. (2S,3R)-3-Hydroxybutane-1,2,3-tricarboxylate <=> (Z)-But-2-ene-1,2,3-tricarboxylate + H2O (R04425, EC 4.2.1.99). Catalysed by aconitate hydratase 2 / 2-methylisocitrate dehydratase: acnB (K9N68_15105); aconitate hydratase A / 2-methylisocitrate dehydratase: K9N68_00590.
  Propanoyl-CoA <=> Propionyladenylate. Propionyladenylate + CoA <=> AMP + Propanoyl-CoA (R00926, EC 6.2.1.1). Catalysed by acetyl-CoA synthetase: acs (K9N68_19240).
  Propionyladenylate <=> Propanoate. ATP + Propanoate <=> Diphosphate + Propionyladenylate (R01354, EC 6.2.1.1). Catalysed by acetyl-CoA synthetase: acs.
  2-Oxobutanoate <=> Propanoyl-CoA. 2-Oxobutanoate + CoA <=> Propanoyl-CoA + Formate (R06987, EC 2.3.1.54). Catalysed by formate C-acetyltransferase: pflB (K9N68_36220).
  Thiamin diphosphate + 2-Oxobutanoate => 2-(alpha-Hydroxypropyl)thiamine diphosphate. 2-Oxobutanoate + Thiamin diphosphate <=> 2-(alpha-Hydroxypropyl)thiamine diphosphate + CO2 (R10996, EC 1.2.4.4). Catalysed by 2-oxoisovalerate dehydrogenase E1 component: K9N68_31460.
  2-(alpha-Hydroxypropyl)thiamine diphosphate + Enzyme N6-(lipoyl)lysine <=> Enzyme N6-(S-propyldihydrolipoyl)lysine + Thiamin diphosphate (R10997, EC 1.2.4.4). Catalysed by 2-oxoisovalerate dehydrogenase E1 component: K9N68_31460.
  Propenoyl-CoA => Propanoyl-CoA. Propanoyl-CoA + NADP+ <=> Propenoyl-CoA + NADPH + H+ (R00919, EC 1.3.1.-). Catalysed by acrylyl-CoA reductase (NADPH): K9N68_19460.
  Acetyl-CoA => Malonyl-CoA. ATP + Acetyl-CoA + HCO3- <=> ADP + Orthophosphate + Malonyl-CoA (R00742, EC 6.4.1.2). Catalysed by acetyl-CoA carboxylase, biotin carboxylase subunit: accC (K9N68_15680); acetyl-CoA carboxylase carboxyl transferase subunit alpha: K9N68_11170; acetyl-CoA carboxylase carboxyl transferase subunit beta: accD (K9N68_11740); acetyl-CoA carboxylase biotin carboxyl carrier protein: accB (K9N68_06150).
  (S)-Methylmalonate semialdehyde => Propanoyl-CoA. (S)-Methylmalonate semialdehyde + CoA + NAD+ <=> Propanoyl-CoA + CO2 + NADH + H+ (R00935, EC 1.2.1.27). Catalysed by malonate-semialdehyde dehydrogenase (acetylating) / methylmalonate-semialdehyde dehydrogenase: K9N68_22050.
  Succinate <=> Succinyl-CoA. ATP + Succinate + CoA <=> ADP + Orthophosphate + Succinyl-CoA (R00405, EC 6.2.1.5). Catalysed by succinyl-CoA synthetase alpha subunit: K9N68_21580; succinyl-CoA synthetase beta subunit: K9N68_25080.
